Organism: Brassica rapa
Source: MapMan bin assignment (PLAZA 5.0)

Genes assigned to this bin (2):
- BraA09t37909Z
- BraA06t27374Z

MapMan bin: Vesicle trafficking > ER export trafficking > Coat protein II (COPII) coatomer machinery > coat protein recruiting > Sar1-GTPase-regulating protein (Sec16)
Identifier: 22.1.1.2.3
Parent bin: Vesicle trafficking > ER export trafficking > Coat protein II (COPII) coatomer machinery > coat protein recruiting
